Glyoxylate cycle in Frankia canadensis

Class: Carbohydrate metabolism. Proteins placed by automatic annotation (unreviewed entries).

Sub-pathway: (S)-malate from isocitrate
Step 2 of 2: malate synthase (EC 2.3.3.9). Genes: aceB (FRACA_1070009, A0A2I2KJ38), aceB (FRACA_740003, A0A2I2L0V9)
  glyoxylate + acetyl-CoA + H2O = (S)-malate + CoA + H(+) [RHEA:18181]
